Organism: Parachlamydia acanthamoebae UV-7. Proteins placed by automatic annotation (unreviewed entries).

Sub-pathway: UDP-alpha-D-glucuronate from UDP-alpha-D-glucose
Step 1 of 1: UDP-glucose 6-dehydrogenase (EC 1.1.1.22). Genes: udg (PUV_19270, F8L0W8)
  UDP-alpha-D-glucose + 2 NAD(+) + H2O = UDP-alpha-D-glucuronate + 2 NADH + 3 H(+) [RHEA:23596]

Pathway: UDP-alpha-D-glucuronate biosynthesis (nucleotide-sugar biosynthesis) in Parachlamydia acanthamoebae UV-7.
